Organism: Eucalyptus grandis
Source: MapMan bin assignment (PLAZA 5.0)

Genes assigned to this bin (2):
- LOC104439926 (carotenoid cleavage dioxygenase 8 homolog B, chloroplastic)
- LOC104437781 (carotenoid cleavage dioxygenase 8 homolog B, chloroplastic)

MapMan bin: Phytohormone action > strigolactone > biosynthesis > carotenoid cleavage dioxygenase (CCD8)
Identifier: 11.9.1.3
Parent bin: Phytohormone action > strigolactone > biosynthesis
